vitamin E biosynthesis (tocotrienols)

Organism: Catharanthus roseus
Source: CroseusCyc enzyme list, placed on PMN pathways by enzyme name (computationally predicted pathway/genome database)

Identifier: PWY-7436
Synonyms: tocotrienol biosynthesis
Pathway class: Quinol and Quinone Biosynthesis; Vitamin Biosynthesis
Linked pathways: geranylgeranyl diphosphate -> geranylgeranyl diphosphate biosynthesis; homogentisate -> L-phenylalanine biosynthesis III (cytosolic, plants) -> 4-hydroxyphenylpyruvate biosynthesis
Evidence in the reference record: experimental
References: PMID 8827691, 23733887, 12897790, 8464850, 21223386, 22763462, 18810749, 17110122, 526275

Summary (from the reference record of this pathway):
The term vitamin E (tocochromenols) is a collective term for the eight forms of tocotrienols and tocopherols, each existing as α, β, γ, and δ species. Structurally tocotrienols and tocopherols differ only in the degree of unsaturation of their side-chain. The tocotrienol chain comprises three trans-double bonds, whereas the tocopherol chain is fully saturated. In addition, the α, β, γ, and δ species of both compound groups vary in the methylation pattern of the chromanol ring [PMID 12897790]. The tocotrienols are mostly found in monocots and a few dicots [PMID 17110122] whereas tocopherols are wider spread in the plant kingdom and dominate in the dicots [PMID 8827691]. Tocotrienols are known as potent antioxidant and because of that have been appreciated for their nutritive value in human food and animal fodder [PMID 8464850]. Moreover, health-promoting assets of tocotrienols such as anticancer properties [PMID 22095072] made this compound group commercially interesting as nutraceuticals. The biosynthetic pathway of tocotrienols (this pathway) only differs in one step from the biosynthesis of tocopherols (see vitamin E biosynthesis (tocopherols)). The first committed step of the pathway catalyzed by the homogentisate geranylgeranyl transferase (HGGT) is characterized by the high acceptance of geranylgeranyl diphosphate over the similar phytyl diphosphate which leads the way into tocopherol biosynthesis [PMID 12897790, 21223386]. All other enzymes after this step, i.e. tocopherol cyclases [PMID 18810749, 23733887] and tocopherol methyltransferases [PMID 22763462] can work with either one of the precursors and produce either tocotrienols, tocopherols or a mixture of both. This could also be demonstrated by introducing barley HGGT to species which do not produce tocotrienols, e.g. Arabidopsis, corn and tobacco. As a result of the transformation the transgenic plants produced predominantly tocotrienols and enhanced the overall production of vitamin E in those species [PMID 12897790, 21223386, 18810749, 526275].

Reaction steps:
1. geranylgeranyl diphosphate + homogentisate + H+ => diphosphate + 2-methyl-6-geranylgeranyl-1,4-benzoquinol + CO2 (EC 2.5.1.116; RXN-14929)
   no enzyme is linked to this step in the database
2. 2-methyl-6-geranylgeranyl-1,4-benzoquinol => δ-tocotrienol (EC 5.5.1.24; RXN-14921)
   enzyme: delta-tocotrienol cyclase, encoded by CRO_107857
3. S-adenosyl-L-methionine + δ-tocotrienol => S-adenosyl-L-homocysteine + β-tocotrienol + H+ (EC 2.1.1.95; RXN-14919)
   enzyme: delta-tocotrienol methyltransferase, encoded by CRO_131079, CRO_131086, CRO_121504, CRO_130556, CRO_119409
4. S-adenosyl-L-methionine + 2-methyl-6-geranylgeranyl-1,4-benzoquinol => S-adenosyl-L-homocysteine + 2,3-dimethyl-6-geranylgeranyl-1,4-benzoquinol + H+ (EC 2.1.1.295; RXN-14917)
   enzyme: 2-methyl-6-geranylgeranyl-1,4-benzoquinol methyltransferase, encoded by CRO_139523, CRO_116078
   follows step 1
5. 2,3-dimethyl-6-geranylgeranyl-1,4-benzoquinol => γ-tocotrienol (EC 5.5.1.24; RXN-14922)
   enzyme: gamma-tocotrienol cyclase, encoded by CRO_107857
6. S-adenosyl-L-methionine + γ-tocotrienol => S-adenosyl-L-homocysteine + α-tocotrienol + H+ (EC 2.1.1.95; RXN-14918)
   enzyme: gamma-tocotrienol methyltransferase, encoded by CRO_131079, CRO_131086, CRO_121504, CRO_130556, CRO_119409

Genes (8): CRO_107857, CRO_131079, CRO_131086, CRO_121504, CRO_130556, CRO_119409, CRO_139523, CRO_116078
